Glycogen biosynthesis in Aeromonas salmonicida subsp. pectinolytica 34mel

Class: Glycan biosynthesis. Proteins placed by automatic annotation (unreviewed entries).

Member: glucose-1-phosphate adenylyltransferase (EC 2.7.7.27). Genes: glgC3 (Asalp_39720, T0P5R8), glgC2 (Asalp_31000, T0QQ42), glgC1 (Asalp_28590, T0R0C7)
  alpha-D-glucose 1-phosphate + ATP + H(+) = ADP-alpha-D-glucose + diphosphate [RHEA:12120]
Member: starch synthase (EC 2.4.1.21). Genes: glgA (Asalp_39730, T0QL14)
  [(1->4)-alpha-D-glucosyl](n) + ADP-alpha-D-glucose = [(1->4)-alpha-D-glucosyl](n+1) + ADP + H(+) [RHEA:18189]
Other members. Genes: glgB (Asalp_10060, T0QSK8)
